AMP-activated protein kinase signaling
Organism: Gallus gallus. WikiPathways WP1403.
This pathway was inferred from Homo sapiens pathway WP1403.gpml (WP1403_r140847) with a 87.0% conversion rate.
Classified as: signaling pathway; ATP biosynthetic pathway; adenosine monophosphate-activated protein kinase (AMPK) signaling pathway

AMPK signaling pathway, a fuel sensor and regulator, promotes ATP-producing and inhibits ATP-consuming pathways in various tissues. AMPK is a heterotrimer composed of alpha-catalytic and beta and gamma-regulatory subunits. Humans and rodents have two alpha and beta and three gamma isoforms; some genes are subject to alternative splicing increasing the range of possible heterotrimer combinations. Cellular stresses that inhibit ATP production or increase its consumption change the AMP:ATP ratio and activate the pathway. AMPK activation by AMP is not completely understood; the current model states that binding of AMP to the gamma subunit leads to conformational changes that allosterically activate AMPK and render phosphorylated-Thr172 unavailable for inhibitory dephosphorylation. ATP antagonizes the effect of AMP; both AMP and ATP bind in a mutually exclusive manner to the Bateman (CBS) domains of the gamma subunit. The upstream kinase, known as Lkb1, is a complex of one catalytic and two regulatory subunits; Lkb1 is believed to be 'constitutively active'. In certain cell types, Thr172 can be phosphorylated by calmodulin-dependent protein kinase kinases (CAmKK), in turn activated by calcium. A well known role of AMPK is in the regulation of lipid metabolism; it stimulates fatty acids oxidation and inhibits their synthesis. Phosphorylation by AMPK inhibits acetyl-CoA carboxylase (ACC) and results in reduced levels of malonyl-CoA product. Malonyl CoA is a substrate in the de novo synthesis of fatty acids and fatty acids elongation. Importantly, it is also an inhibitor of the carnitine palmitoyl transferase I, required for the transfer of primed cytosolic fatty acids into the mitochondrion where they can undergo degradative beta-oxidation. AMPK inhibits mTOR signaling pathway by activating Tsc2 and downstream of Tsc2 by inhibiting Raptor component of mTOR complex 1 [note that this effect is opposite to Tsc2 phosphorylation and inactivation by PI3K-Akt signaling downstream of insulin]. AMPK is also involved in promoting glucose uptake and utilization and integrates adipokynes and hormonal signals in both the hypothalamus and the periphery with potential impact on energy expenditure and uptake by molecular mechanisms that remain to be established. Due to its roles in fuel regulation, the AMPK pathway is regarded as a potential therapeutic target for diabetes type II, obesity and metabolic syndrome. As a note, drugs used in the treatment of insulin resistance and diabetes can activate AMPK.

AMP-activated protein kinase (AMPK) plays a key role as a master regulator of cellular energy homeostasis. The kinase is activated in response to stresses that deplete cellular ATP supplies such as low glucose, hypoxia, ischemia and heat shock. It exists as a heterotrimeric complex composed of a catalytic α subunit and regulatory β and γ subunits. Binding of AMP to the γ subunit allosterically activates the complex, making it a more attractive substrate for its major upstream AMPK kinase, LKB1. Several studies indicate that signaling through adiponectin, leptin and CAMKKβ may also be important in activating AMPK.

As a cellular energy sensor responding to low ATP levels, AMPK activation positively regulates signaling pathways that replenish cellular ATP supplies. For example, activation of AMPK enhances both the transcription and translocation of GLUT4, resulting in an increase in insulin-stimulated glucose uptake. In addition, it also stimulates catabolic processes such as fatty acid oxidation and glycolysis via inhibition of ACC and activation of PFK2. AMPK negatively regulates several proteins central to ATP consuming processes such as TORC2, glycogen synthase, SREBP-1 and TSC2, resulting in the downregulation or inhibition of gluconeogenesis, glycogen, lipid and protein synthesis. Due to its role as a central regulator of both lipid and glucose metabolism, AMPK is considered to be a key therapeutic target for the treatment of obesity, type II diabetes mellitus, and cancer.

Proteins on this pathway have targeted assays available via the CPTAC Assay Portal.

Steps of the pathway:
- Low glucose, hypoxia, ischemia, heat shock -> / (ATP:AMP complex)
- / (ATP:AMP complex) -> PRKAG3:PRKAA1:PRKAG2:PRKAG1:PRKAB2:PRKAB1:PRKAA2 complex
- PRKAG3:PRKAA1:PRKAG2:PRKAG1:PRKAB2:PRKAB1:PRKAA2 complex -> (TSC2, TSC1) (PMID 14651849, 15661536)
- PRKAG3:PRKAA1:PRKAG2:PRKAG1:PRKAB2:PRKAB1:PRKAA2 complex -> GEF + MEF2B (PMID 16105857, 19596898)
- PRKAG3:PRKAA1:PRKAG2:PRKAG1:PRKAB2:PRKAB1:PRKAA2 complex -| RPTOR (PMID 19245654)
- PRKAG3:PRKAA1:PRKAG2:PRKAG1:PRKAB2:PRKAB1:PRKAA2 complex -| PIK3C3 (PMID 18328803)
- PRKAG3:PRKAA1:PRKAG2:PRKAG1:PRKAB2:PRKAB1:PRKAA2 complex -> EEF2K
- PRKAG3:PRKAA1:PRKAG2:PRKAG1:PRKAB2:PRKAB1:PRKAA2 complex -| (GYS1, GYS2) (PMID 2567185, 12502487)
- PRKAG3:PRKAA1:PRKAG2:PRKAG1:PRKAB2:PRKAB1:PRKAA2 complex -| ELAVL1
- PRKAG3:PRKAA1:PRKAG2:PRKAG1:PRKAB2:PRKAB1:PRKAA2 complex -> TP53
- PRKAG3:PRKAA1:PRKAG2:PRKAG1:PRKAB2:PRKAB1:PRKAA2 complex -> PFKFB3 (PMID 11069105, 12392881)
- PRKAG3:PRKAA1:PRKAG2:PRKAG1:PRKAB2:PRKAB1:PRKAA2 complex -| Torc2 (PMID 16479585, 19098422)
- PRKAG3:PRKAA1:PRKAG2:PRKAG1:PRKAB2:PRKAB1:PRKAA2 complex -| HMGCR
- PRKAG3:PRKAA1:PRKAG2:PRKAG1:PRKAB2:PRKAB1:PRKAA2 complex -| HSL
- PRKAG3:PRKAA1:PRKAG2:PRKAG1:PRKAB2:PRKAB1:PRKAA2 complex -| (ACACA, ACC2)
- PRKAG3:PRKAA1:PRKAG2:PRKAG1:PRKAB2:PRKAB1:PRKAA2 complex -| SREBF1
- PRKAG3:PRKAA1:PRKAG2:PRKAG1:PRKAB2:PRKAB1:PRKAA2 complex -| HNF4A (PMID 12740371)
- (TSC2, TSC1) -| MTOR
- PIK3C3 -> MTOR (dashed line)
- PIK3C3 -> (RPS6KB1, RPS6KB2) (dashed line)
- (RPS6KB1, RPS6KB2) -> [Protein synthesis]
- EEF2K -| EEF2
- (GYS1, GYS2) -> [Glycogen synthesis]
- ELAVL1 -> (CCNA2, CCNA1)
- ELAVL1 -> p21
- ELAVL1 -> CCNB1
- PFKFB3 -> [Glycolysis]
- Torc2 -> PGC-1 (PMID 16364253)
- PGC-1 -> [Gluconeogenesis]
- HMGCR -> [Sterol / isoprenoid synthesis]
- HSL -> [Lipolysis]
- (ACACA, ACC2) -> Malonyl-CoA
- Malonyl-CoA -| (CPT1B (muscle), CPT1A, CPT1C (brain))
- (CPT1B (muscle), CPT1A, CPT1C (brain)) -> [Fatty acid oxidation]
- SREBF1 -> FASN
- FASN -> [Hepatic fatty acid and VLDL synthesis]
- HNF4A -> [Hepatic fatty acid and VLDL synthesis]
- ADIPOQ -> PRKAG3:PRKAA1:PRKAG2:PRKAG1:PRKAB2:PRKAB1:PRKAA2 complex (with (ADIPOR2, ADIPOR1))
- LEP -> Brain
- LEP -> PRKAG3:PRKAA1:PRKAG2:PRKAG1:PRKAB2:PRKAB1:PRKAA2 complex (with LEPR)
- Brain -> (ADRA1B, ADRA1A)
- Glucose <-> GLUT4 [vesicle] (with GLUT4; promoted by PRKAG3:PRKAA1:PRKAG2:PRKAG1:PRKAB2:PRKAB1:PRKAA2 complex; dashed line)
- INS -> p55-y:PIK3R1:PIK3CB:PIK3CA:PIK3CG:PIK3CD:p85-b complex (with INSR)
- p55-y:PIK3R1:PIK3CB:PIK3CA:PIK3CG:PIK3CD:p85-b complex -> AKT1
- Metformin -> / (ATP:AMP complex)
- PLCB1 -> Calcium
- Calcium -> (CAMKK2, CAMKK1)
- (CAMKK2, CAMKK1) -> PRKAG3:PRKAA1:PRKAG2:PRKAG1:PRKAB2:PRKAB1:PRKAA2 complex
- STRADA:STRADB:STK11:CAB39 complex -> PRKAG3:PRKAA1:PRKAG2:PRKAG1:PRKAB2:PRKAB1:PRKAA2 complex
- cAMP -> (PRKACB, PRKACG)
- (PRKACB, PRKACG) -> PRKAG3:PRKAA1:PRKAG2:PRKAG1:PRKAB2:PRKAB1:PRKAA2 complex
- (AKT2, AKT1) -| PRKAG3:PRKAA1:PRKAG2:PRKAG1:PRKAB2:PRKAB1:PRKAA2 complex (PMID 16027121)
- (AKT2, AKT1) -> MTOR:RPTOR complex
- MTOR:RPTOR complex -> (RPS6KB1, RPS6KB2)
- MTOR:RPTOR complex -| EIF4EBP1 (PMID 9472019)
- EIF4EBP1 -| [Protein synthesis]
- (MEF2B, GEF) drives transcription or translation of GLUT4

Gene products (64): TP53, HMGCR, ADRA1B, INS, ELAVL1, CCNA2, CCNA1, p21, CCNB1, ADRA1A, AKT2, p55-y, CAMKK2, ADIPOR2, RPS6KB1, EIF4EBP1, PRKAG3, GYS1, TSC2, PRKAA1, AKT1, ACACA, LEP, SREBF1, INSR, PIK3C3, PRKAG2, MTOR, PRKAG1, PIK3R1, STRADA, PRKAB2, TSC1, PIK3CB, PIK3CA, STRADB, ADIPOR1, HSL, PRKAB1, PLCB1, MEF2B, EEF2K, GLUT4, FASN, RPS6KB2, CPT1A, Torc2, HNF4A, LEPR, PFKFB3, PIK3CG, GYS2, CAMKK1, STK11, EEF2, CAB39, PRKACB, PIK3CD, PRKAA2, RPTOR, p85-b, ADIPOQ, PRKACG, ACC2

Small molecules: Metformin, Glucose, cAMP, ATP, Calcium, AMP, Malonyl-CoA

Linked pathways: Glycogen synthesis; Hepatic fatty acid and VLDL synthesis; Sterol / isoprenoid synthesis; Glycolysis; Lipolysis; Protein synthesis; Gluconeogenesis; Fatty acid oxidation
Diagram labels: PI3 kinase; GLUT4 vesicle; AMP kinase
References:
- Hahn-Windgassen A et al. (2005) Akt activates the mammalian target of rapamycin by regulating cellular ATP level and AMPK activity. J Biol Chem. PMID 16027121
- Hue L et al. (2002) Insulin and ischemia stimulate glycolysis by acting on the same targets through different and opposing signaling pathways. J Mol Cell Cardiol. PMID 12392881
- Halse R et al. (2003) Regulation of glycogen synthase by glucose and glycogen: a possible role for AMP-activated protein kinase. Diabetes. PMID 12502487
- Cheng A et al. (2006) More TORC for the gluconeogenic engine. Bioessays. PMID 16479585
- Marsin AS et al. (2000) Phosphorylation and activation of heart PFK-2 by AMPK has a role in the stimulation of glycolysis during ischaemia. Curr Biol. PMID 11069105
- Lee WJ et al. (2006) AMPK activation increases fatty acid oxidation in skeletal muscle by activating PPARalpha and PGC-1. Biochem Biophys Res Commun. PMID 16364253
- Hong YH et al. (2003) AMP-activated protein kinase regulates HNF4alpha transcriptional activity by inhibiting dimer formation and decreasing protein stability. J Biol Chem. PMID 12740371
- Viana R et al. (2008) Role of AMP-activated protein kinase in autophagy and proteasome function. Biochem Biophys Res Commun. PMID 18328803
- Fu A et al. (2008) Using kinomics to delineate signaling pathways: control of CRTC2/TORC2 by the AMPK family. Cell Cycle. PMID 19098422
- Inoki K et al. (2003) TSC2 mediates cellular energy response to control cell growth and survival. Cell. PMID 14651849
- Murgia M et al. (2009) Multiple signalling pathways redundantly control glucose transporter GLUT4 gene transcription in skeletal muscle. J Physiol. PMID 19596898
- Gingras AC et al. (1998) 4E-BP1, a repressor of mRNA translation, is phosphorylated and inactivated by the Akt(PKB) signaling pathway. Genes Dev. PMID 9472019
- Carling D et al. (1989) The substrate and sequence specificity of the AMP-activated protein kinase. Phosphorylation of glycogen synthase and phosphorylase kinase. Biochim Biophys Acta. PMID 2567185
- Holmes BF et al. (2005) Regulation of muscle GLUT4 enhancer factor and myocyte enhancer factor 2 by AMP-activated protein kinase. Am J Physiol Endocrinol Metab. PMID 16105857
- Findlay GM et al. (2005) TSC1-2 tumour suppressor and regulation of mTOR signalling: linking cell growth and proliferation? Curr Opin Genet Dev. PMID 15661536
- Shaw RJ (2009) LKB1 and AMP-activated protein kinase control of mTOR signalling and growth. Acta Physiol (Oxf). PMID 19245654